# alpha-Linolenic acid metabolism - Gallibacterium salpingitidis
KEGG pathway gss00592
Organism: Gallibacterium salpingitidis (Prokaryotes > Bacteria > other Gammaproteobacteria > Gallibacterium)
The steps and any description are KEGG's general ones. This genome's genes are matched to them by orthology.
Class: Metabolism > Lipid metabolism

Reactions
3-Oxo-OPC8-CoA => OPC6-CoA. OPC6-CoA + Acetyl-CoA <=> CoA + 3-Oxo-OPC8-CoA (R07891, EC 2.3.1.16). Catalysed by acetyl-CoA acyltransferase: NYR30_10315.
3-Oxo-OPC6-CoA => OPC4-CoA. OPC4-CoA + Acetyl-CoA <=> CoA + 3-Oxo-OPC6-CoA (R07895, EC 2.3.1.16). Catalysed by acetyl-CoA acyltransferase: NYR30_10315.
3-Oxo-OPC4-CoA => (+)-7-Isojasmonic acid CoA. (+)-7-Isojasmonic acid CoA + Acetyl-CoA <=> CoA + 3-Oxo-OPC4-CoA (R07899, EC 2.3.1.16). Catalysed by acetyl-CoA acyltransferase: NYR30_10315.
Phosphatidylcholine => (9Z,12Z,15Z)-Octadecatrienoic acid. Phosphatidylcholine + H2O <=> 1-Acyl-sn-glycero-3-phosphocholine + (9Z,12Z,15Z)-Octadecatrienoic acid (R07859, EC 3.1.1.4). Catalysed by phospholipase A1/A2: NYR30_00950.
Phosphatidylcholine => (9Z,12Z,15Z)-Octadecatrienoic acid. Phosphatidylcholine + H2O <=> 2-Acyl-sn-glycero-3-phosphocholine + (9Z,12Z,15Z)-Octadecatrienoic acid (R07860, EC 3.1.1.32). Catalysed by phospholipase A1/A2: NYR30_00950.
